Wybutosine-tRNA(Phe) biosynthesis in Canis lupus dingo

Class: tRNA modification. Proteins placed by automatic annotation (unreviewed entries).

Member: tRNA 4-demethylwyosine synthase (AdoMet-dependent) (EC 4.1.3.44). Genes: ENSCAFG00020005367.1 (A0A8C0JVC6)
  N(1)-methylguanosine(37) in tRNA(Phe) + pyruvate + S-adenosyl-L-methionine = 4-demethylwyosine(37) in tRNA(Phe) + 5'-deoxyadenosine + L-methionine + CO2 + H2O [RHEA:36347]
Member: tRNA(Phe) 7-[(3-amino-3-carboxypropyl)-4-demethylwyosine(37)-N(4)]-methyltransferase (EC 2.1.1.282). Genes: TYW3 (A0A8C0R2I6)
  4-demethyl-7-[(3S)-3-amino-3-carboxypropyl]wyosine(37) in tRNA(Phe) + S-adenosyl-L-methionine = 7-[(3S)-3-amino-3-carboxypropyl]wyosine(37) in tRNA(Phe) + S-adenosyl-L-homocysteine + H(+) [RHEA:36635]
Member: tRNA(Phe) [7-(3-amino-3-carboxypropyl)wyosine(37)-O]-methyltransferase (EC 2.1.1.290); tRNA(Phe) {7-[3-amino-3-(methoxycarbonyl)propyl]wyosine(37)-N}-methoxycarbonyltransferase (EC 2.3.1.231). Genes: LCMT2 (A0A8C0QUN3)
  7-[(3S)-3-amino-3-carboxypropyl]wyosine(37) in tRNA(Phe) + S-adenosyl-L-methionine = 7-[(3S)-(3-amino-3-methoxycarbonyl)propyl]wyosine(37) in tRNA(Phe) + S-adenosyl-L-homocysteine [RHEA:36903]
  7-[(3S)-(3-amino-3-methoxycarbonyl)propyl]wyosine(37) in tRNA(Phe) + S-adenosyl-L-methionine + CO2 = wybutosine(37) in tRNA(Phe) + S-adenosyl-L-homocysteine + 2 H(+) [RHEA:37119]
